# Cell wall organisation > callose > regulatory beta-1,3 glucanase (BG_ppap)

Organism: Vaccinium macrocarpon
Source: MapMan bin assignment (PLAZA 5.0)

Genes assigned to this bin (2):
- vmacro11492
- vmacro13838

Identifier: 21.7.3
Parent bin: Cell wall organisation > callose
